Phosphatidylethanolamine biosynthesis in Rhodohalobacter mucosus

Class: Phospholipid metabolism. Proteins placed by automatic annotation (unreviewed entries).

Sub-pathway: phosphatidylethanolamine from CDP-diacylglycerol
Step 2 of 2: phosphatidylserine decarboxylase (EC 4.1.1.65). Genes: psd (DDZ15_04725, A0A316TXY3)
  a 1,2-diacyl-sn-glycero-3-phospho-L-serine + H(+) = a 1,2-diacyl-sn-glycero-3-phosphoethanolamine + CO2 [RHEA:20828]
